Folate biosynthesis in Desulfotignum balticum DSM 7044
Subsystem of EMBL GEMs Desulfotignum balticum DSM 7044, a genome-scale metabolic model of Desulfotignum balticum DSM 7044. It holds 3 reactions and 1 gene.
The model file names no subsystems; reactions are grouped by the subsystem or pathway that their identifiers have in BiGG, VMH, KEGG or MetaCyc, so a group may be only a fragment of its pathway.

1. Dihydroneopterin aldolase (DHNPA_1)
   Dihydroneopterin → Glycolaldehyde + 2 Amino 4 hydroxy 6 hydroxymethyl 7 8 dihydropteridine  (cytosol)

2. Dihydropteroate synthase (DHPS)
   4-Aminobenzoate + 2 Amino 4 hydroxy 6 hydroxymethyl 7 8 dihydropteridine → Dihydropteroate + H2O  (cytosol)
   Genes: WP_024333141.1

3. PABB, EC 2.6.1.85
   Chorismate + Ammonium → 4-amino-4-deoxychorismate + H2O  (cytosol)